L-homocysteine biosynthesis in Soonwooa buanensis

Class: Amino-acid biosynthesis. Proteins placed by automatic annotation (unreviewed entries).

Sub-pathway: L-homocysteine from S-adenosyl-L-homocysteine
Step 1 of 1: adenosylhomocysteinase (EC 3.13.2.1). Genes: ahcY (SAMN05660477_03007, A0A1T5GNY3)
  S-adenosyl-L-homocysteine + H2O = L-homocysteine + adenosine [RHEA:21708]
